Thiamine metabolism - Methylomonas methanica
KEGG pathway mmt00730
Organism: Methylomonas methanica (Prokaryotes > Bacteria > other Gammaproteobacteria > Methylomonas)
Projected from a reference pathway through KEGG orthologs, so not all of it need apply to this organism.
Class: Metabolism > Metabolism of cofactors and vitamins

Thiamine biosynthesis, prokaryotes, AIR (+ DXP/glycine) => TMP/TPP (module M00895, partly present):
Step 1: Sulfur-carrier protein => Adenylyl-[sulfur-carrier protein]. Reaction R07459. No gene is listed for this step.
Step 2: Adenylyl-[sulfur-carrier protein] => Thiocarboxy-[sulfur-carrier protein]. Reaction R07461. No gene is listed for this step.
Step 3: New starting compound: Glycine => Iminoglycine. Glycine + Oxygen <=> Iminoglycine + Hydrogen peroxide (R07463, EC 1.4.3.19). Catalysed by glycine oxidase: Metme_0738.
Step 4: 1-Deoxy-D-xylulose 5-phosphate + Iminoglycine + Thiocarboxy-[sulfur-carrier protein] => 2-[(2R,5Z)-2-Carboxy-4-methylthiazol-5(2H)-ylidene]ethyl phosphate. 1-Deoxy-D-xylulose 5-phosphate + Iminoglycine + Thiocarboxy-[sulfur-carrier protein] <=> 2-[(2R,5Z)-2-Carboxy-4-methylthiazol-5(2H)-ylidene]ethyl phosphate + Sulfur-carrier protein + 2 H2O (R10247, EC 2.8.1.10). Catalysed by thiazole synthase: Metme_0511.
Step 5: 2-[(2R,5Z)-2-Carboxy-4-methylthiazol-5(2H)-ylidene]ethyl phosphate => 2-(2-Carboxy-4-methylthiazol-5-yl)ethyl phosphate. Reaction R09977. No gene is listed for this step.
Step 6: New starting compound: Aminoimidazole ribotide => 4-Amino-2-methyl-5-(phosphooxymethyl)pyrimidine. Aminoimidazole ribotide + S-Adenosyl-L-methionine <=> 4-Amino-2-methyl-5-(phosphooxymethyl)pyrimidine + 5'-Deoxyadenosine + L-Methionine + Formate + CO (R03472, EC 4.1.99.17). Catalysed by phosphomethylpyrimidine synthase: Metme_3340.
Step 7: 4-Amino-2-methyl-5-(phosphooxymethyl)pyrimidine => 4-Amino-5-hydroxymethyl-2-methylpyrimidine diphosphate. ATP + 4-Amino-2-methyl-5-(phosphooxymethyl)pyrimidine <=> ADP + 4-Amino-5-hydroxymethyl-2-methylpyrimidine diphosphate (R04509, EC 2.7.4.7). Catalysed by hydroxymethylpyrimidine/phosphomethylpyrimidine kinase: Metme_2196.
Step 8: 4-Amino-5-hydroxymethyl-2-methylpyrimidine diphosphate + 2-(2-Carboxy-4-methylthiazol-5-yl)ethyl phosphate => Thiamin monophosphate. 4-Amino-5-hydroxymethyl-2-methylpyrimidine diphosphate + 2-(2-Carboxy-4-methylthiazol-5-yl)ethyl phosphate <=> Thiamin monophosphate + Diphosphate + CO2 (R10712, EC 2.5.1.3). Catalysed by thiamine-phosphate pyrophosphorylase: Metme_2195.
Step 9: Thiamin monophosphate => Thiamin diphosphate. ATP + Thiamin monophosphate <=> ADP + Thiamin diphosphate (R00617, EC 2.7.4.16). Catalysed by thiamine-monophosphate kinase: Metme_0624.

Thiamine salvage pathway, HMP/HET => TMP (module M00899, partly present):
Step 1: 5-(2-Hydroxyethyl)-4-methylthiazole => 4-Methyl-5-(2-phosphooxyethyl)thiazole. Reaction R04448. No gene is listed for this step.
Step 2: New starting compound: 4-Amino-5-hydroxymethyl-2-methylpyrimidine => 4-Amino-2-methyl-5-(phosphooxymethyl)pyrimidine. ATP + 4-Amino-5-hydroxymethyl-2-methylpyrimidine <=> ADP + 4-Amino-2-methyl-5-(phosphooxymethyl)pyrimidine (R03471, EC 2.7.1.49). Catalysed by hydroxymethylpyrimidine/phosphomethylpyrimidine kinase: Metme_2196.
Step 3: 4-Amino-2-methyl-5-(phosphooxymethyl)pyrimidine => 4-Amino-5-hydroxymethyl-2-methylpyrimidine diphosphate. Reaction R04509 (Metme_2196), as in step 7 of module M00895.
Step 4: 4-Amino-5-hydroxymethyl-2-methylpyrimidine diphosphate + 4-Methyl-5-(2-phosphooxyethyl)thiazole => Thiamin monophosphate. 4-Amino-5-hydroxymethyl-2-methylpyrimidine diphosphate + 4-Methyl-5-(2-phosphooxyethyl)thiazole <=> Diphosphate + Thiamin monophosphate (R03223, EC 2.5.1.3). Catalysed by thiamine-phosphate pyrophosphorylase: Metme_2195.

Further reactions:
* Thiamin monophosphate => Thiamine. Thiamin monophosphate + H2O <=> Thiamine + Orthophosphate (R02135, EC 3.1.3.1, 3.1.3.100). Catalysed by alkaline phosphatase: Metme_3269; ribosome biogenesis GTPase / thiamine phosphate phosphatase: Metme_0639.
* Thiamin diphosphate => Thiamin monophosphate. Thiamin diphosphate + H2O <=> Thiamin monophosphate + Orthophosphate (R00615, EC 3.6.1.-). Catalysed by ribosome biogenesis GTPase / thiamine phosphate phosphatase: Metme_0639.
* Thiamin diphosphate => Thiamin triphosphate. Thiamin diphosphate + ADP <=> Thiamin triphosphate + AMP (R11319, EC 2.7.4.3). Catalysed by adenylate kinase: Metme_4019.
* D-Glyceraldehyde 3-phosphate + Pyruvate => 1-Deoxy-D-xylulose 5-phosphate. Pyruvate + D-Glyceraldehyde 3-phosphate <=> 1-Deoxy-D-xylulose 5-phosphate + CO2 (R05636, EC 2.2.1.7). Catalysed by 1-deoxy-D-xylulose-5-phosphate synthase: Metme_3468, Metme_3479.
* [Enzyme]-cysteine + L-Cysteine => [Enzyme]-S-sulfanylcysteine. [Enzyme]-cysteine + L-Cysteine <=> [Enzyme]-S-sulfanylcysteine + L-Alanine (R07460, EC 2.8.1.7). Catalysed by cysteine desulfurase: Metme_3136, Metme_3916.
